Lysine biosynthesis in Thermoclostridium stercorarium sub stercorarium DSM 8532

Genome GCF_000331995.1 (Clostridia); 8 of 12 orthologous groups present.

- MetL1, Aspartate kinase (COG0527; EC 2.7.2.4): CST_RS06080 (WP_015358963.1, 451 aa)
  L-aspartate + ATP = 4-phospho-L-aspartate + ADP
- Asd, Aspartate-semialdehyde dehydrogenase (COG0136; EC 1.2.1.11): CST_RS05610 (WP_015358875.1, 333 aa)
  L-aspartate 4-semialdehyde + phosphate + NADP(+) = 4-phospho-L-aspartate + NADPH + H(+)
- DapA, 4-hydroxy-tetrahydrodipicolinate synthase (COG0329; EC 4.3.3.7): CST_RS05605 (WP_015358874.1, 292 aa)
  L-aspartate 4-semialdehyde + pyruvate = (2S,4S)-4-hydroxy-2,3,4,5-tetrahydrodipicolinate + H2O + H(+)
- DapB, 4-hydroxy-tetrahydrodipicolinate reductase (COG0289; EC 1.17.1.8): CST_RS05600 (WP_015358873.1, 251 aa)
  (1) (S)-2,3,4,5-tetrahydrodipicolinate + NAD(+) + H2O = (2S,4S)-4-hydroxy-2,3,4,5-tetrahydrodipicolinate + NADH + H(+). (2) (S)-2,3,4,5-tetrahydrodipicolinate + NADP(+) + H2O = (2S,4S)-4-hydroxy-2,3,4,5-tetrahydrodipicolinate + NADPH + H(+)
- DapF, Diaminopimelate epimerase (COG0253; EC 5.1.1.7): CST_RS02270 (WP_015358200.1, 164 aa), CST_RS03855 (WP_015358516.1, 1348 aa), CST_RS04495 (WP_015358647.1, 278 aa)
  (2S,6S)-2,6-diaminopimelate = meso-2,6-diaminopimelate
- LysA, Diaminopimelate decarboxylase (COG0019; EC 4.1.1.20): CST_RS08440 (WP_015359458.1, 391 aa), CST_RS09380 (WP_015359657.1, 435 aa)
  meso-2,6-diaminopimelate + H(+) = L-lysine + CO2
- ARO8, 2-aminoadipate aminotransferase (COG1167; EC 2.6.1.39): CST_RS04480 (WP_015358644.1, 444 aa), CST_RS06150 (WP_045750387.1, 443 aa)
  L-2-aminoadipate + 2-oxoglutarate = 2-oxoadipate + L-glutamate
- Saccharopine reductase, EC 1.5.1.10 (COG1748): CST_RS08445 (WP_015359459.1, 399 aa), CST_RS09165 (WP_015359614.1, 294 aa)
Not found in this genome: DapD (COG2171), AbgB (COG1473), LysX (COG0189), Lys2b (COG3320)
